MapMan bin: RNA processing > organelle machinery > pre-mRNA splicing > mitochondrial RNA splicing > splicing factor (MTL1)
Species: Capsicum annuum
Database: MapMan bin assignment (PLAZA 5.0)
Identifier: 16.11.4.2.5
Parent bin: RNA processing > organelle machinery > pre-mRNA splicing > mitochondrial RNA splicing

Genes assigned to this bin (1):
- CAN.G298.36
